Pyridoxal 5'-phosphate biosynthesis in Candidatus Weimeria bifida

Class: Cofactor biosynthesis. Proteins placed by automatic annotation (unreviewed entries).

Member: pyridoxal 5'-phosphate synthase (glutamine hydrolyzing) (EC 4.3.3.6). Genes: pdxS (FRC54_07685, A0A6N7J165)
  aldehydo-D-ribose 5-phosphate + D-glyceraldehyde 3-phosphate + L-glutamine = pyridoxal 5'-phosphate + L-glutamate + phosphate + 3 H2O + H(+) [RHEA:31507]
Member: pyridoxal 5'-phosphate synthase (glutamine hydrolyzing) (EC 4.3.3.6); glutaminase (EC 3.5.1.2). Genes: pdxT (FRC54_07690, A0A6N7IZK9)
  aldehydo-D-ribose 5-phosphate + D-glyceraldehyde 3-phosphate + L-glutamine = pyridoxal 5'-phosphate + L-glutamate + phosphate + 3 H2O + H(+) [RHEA:31507]
  L-glutamine + H2O = L-glutamate + NH4(+) [RHEA:15889]
